UDP-alpha-D-glucuronate biosynthesis in Chitinophaga rupis

Class: Nucleotide-sugar biosynthesis. Proteins placed by automatic annotation (unreviewed entries).

Sub-pathway: UDP-alpha-D-glucuronate from UDP-alpha-D-glucose
Step 1 of 1: UDP-glucose 6-dehydrogenase (EC 1.1.1.22). Genes: SAMN04488505_103305 (A0A1H7VES2), SAMN04488505_107188 (A0A1H8CR92)
  UDP-alpha-D-glucose + 2 NAD(+) + H2O = UDP-alpha-D-glucuronate + 2 NADH + 3 H(+) [RHEA:23596]
